Organism: Pedobacter heparinus DSM 2366, genome GCF_000023825.1 (Bacteroidota); 9 of 9 orthologous groups of one pathway present.

- LpxA, Acyl-[acyl carrier protein]--UDP-N-acetylglucosamine O-acyltransferase (COG1043; EC 2.3.1.129): PHEP_RS21335 (WP_015810076.1, 261 aa)
  a (3R)-hydroxyacyl-[ACP] + UDP-N-acetyl-alpha-D-glucosamine = a UDP-3-O-[(3R)-3-hydroxyacyl]-N-acetyl-alpha-D-glucosamine + holo-[ACP]
- LpxC, UDP-3-O-acyl-N-acetylglucosamine deacetylase (COG0774; EC 3.5.1.108): PHEP_RS21340 (WP_015810077.1, 469 aa)
  a UDP-3-O-[(3R)-3-hydroxyacyl]-N-acetyl-alpha-D-glucosamine + H2O = a UDP-3-O-[(3R)-3-hydroxyacyl]-alpha-D-glucosamine + acetate
- LpxD, UDP-3-O-[3-hydroxymyristoyl] glucosamine N-acyltransferase (COG1044; EC 2.3.1.191): PHEP_RS21345 (WP_015810078.1, 357 aa)
  a UDP-3-O-[(3R)-3-hydroxyacyl]-alpha-D-glucosamine + a (3R)-hydroxyacyl-[ACP] = a UDP-2-N,3-O-bis[(3R)-3-hydroxyacyl]-alpha-D-glucosamine + holo-[ACP] + H(+)
- LpxB, Lipid A disaccharide synthetase (COG0763; EC 2.4.1.182): PHEP_RS17485 (WP_015809313.1, 376 aa)
  a lipid X + a UDP-2-N,3-O-bis[(3R)-3-hydroxyacyl]-alpha-D-glucosamine = a lipid A disaccharide + UDP + H(+)
- LpxK, Tetraacyldisaccharide-1-P 4'-kinase (Lipid A 4'-kinase) (COG1663; EC 2.7.1.130): PHEP_RS03230 (WP_012780813.1, 353 aa)
  a lipid A disaccharide + ATP = a lipid IVA + ADP + H(+)
- KdsA, 3-deoxy-D-manno-octulosonic acid (KDO) 8-phosphate synthase (COG2877; EC 2.5.1.55): PHEP_RS10240 (WP_015807883.1, 271 aa)
  D-arabinose 5-phosphate + phosphoenolpyruvate + H2O = 3-deoxy-alpha-D-manno-2-octulosonate-8-phosphate + phosphate
- KdsB, CMP-2-keto-3-deoxyoctulosonic acid synthetase (COG1212; EC 2.7.7.38): PHEP_RS12800 (WP_015808397.1, 242 aa)
  3-deoxy-alpha-D-manno-oct-2-ulosonate + CTP = CMP-3-deoxy-beta-D-manno-octulosonate + diphosphate
- KdtA, 3-deoxy-D-manno-octulosonic-acid transferase (COG1519; EC 2.4.99.12;EC 2.4.99.13): PHEP_RS18045 (WP_015809416.1, 409 aa)
  a lipid IVA + CMP-3-deoxy-beta-D-manno-octulosonate = an alpha-Kdo-(2->6)-lipid IVA + CMP + H(+); an alpha-Kdo-(2->6)-lipid IVA + CMP-3-deoxy-beta-D-manno-octulosonate = an alpha-Kdo-(2->4)-alpha-Kdo-(2->6)-lipid IVA + CMP + H(+)
- LpxP, Palmitoleoyl-ACP: Kdo2-lipid-IV acyltransferase (COG1560; EC 2.3.1.242): PHEP_RS10775 (WP_238326467.1, 280 aa)
  (9Z)-hexadecenoyl-[ACP] + alpha-Kdo-(2->4)-alpha-Kdo-(2->6)-lipid IVA (E. coli) = (9Z)-hexadecenoyl-(Kdo)2-lipid IVA (E. coli) + holo-[ACP]

Pathway or system: Lipid A biosynthesis.
